Organism: Lactuca sativa
Source: MapMan bin assignment (PLAZA 5.0)

Genes assigned to this bin (2):
- Lsat_1_v5_gn_1_10981
- Lsat_1_v5_gn_4_107620

MapMan bin: Amino acid metabolism > degradation > proline > delta-1-pyrroline-5-carboxylate dehydrogenase
Identifier: 4.2.3.2
Parent bin: Amino acid metabolism > degradation > proline
